tRNA modification in Serratia marcescens sub marcescens Db11

Genome GCF_000513215.1 (Gammaproteobacteria); 42 of 67 orthologous groups present.

- DusA, tRNA-dihydrouridine synthase (COG0042; EC 1.3.1.91): SMDB11_RS02920 (WP_025301934.1, 310 aa), SMDB11_RS18225 (WP_025304426.1, 334 aa), SMDB11_RS18385 (WP_019453217.1, 336 aa)
  (1) 5,6-dihydrouridine(20) in tRNA + NADP(+) = uridine(20) in tRNA + NADPH + H(+). (2) 5,6-dihydrouridine(20) in tRNA + NAD(+) = uridine(20) in tRNA + NADH + H(+)
- MiaA, tRNA A37 N6-isopentenylltransferase MiaA (COG0324; EC 2.5.1.75): SMDB11_RS22365 (WP_025305020.1, 313 aa)
  adenosine(37) in tRNA + dimethylallyl diphosphate = N(6)-dimethylallyladenosine(37) in tRNA + diphosphate
- MiaB, tRNA A37 methylthiotransferase MiaB (COG0621; EC 2.8.4.3): SMDB11_RS02305 (WP_025301853.1, 474 aa)
  N(6)-dimethylallyladenosine(37) in tRNA + (sulfur carrier)-SH + AH2 + 2 S-adenosyl-L-methionine = 2-methylsulfanyl-N(6)-dimethylallyladenosine(37) in tRNA + (sulfur carrier)-H + 5'-deoxyadenosine + L-methionine + A + S-adenosyl-L-homocysteine + 2 H(+)
- MiaE, tRNA isopentenyl-2-thiomethyl-A37 hydroxylase MiaE (COG4445): SMDB11_RS23025 (WP_025305116.1, 254 aa)
- TsaB, tRNA A37 threonylcarbamoyladenosine modification protein TsaB (COG1214): SMDB11_RS10045 (WP_025303116.1, 233 aa)
- TsaC, tRNA A37 threonylcarbamoyladenosine synthetase subunit TsaC/SUA5/YrdC (COG0009; EC 2.7.7.87): SMDB11_RS09555 (WP_025303045.1, 206 aa), SMDB11_RS18660 (WP_025304488.1, 189 aa)
  L-threonine + hydrogencarbonate + ATP = L-threonylcarbamoyladenylate + diphosphate + H2O
- TsaD, tRNA A37 threonylcarbamoyltransferase TsaD (COG0533; EC 2.3.1.234): SMDB11_RS17505 (WP_025304324.1, 337 aa)
  L-threonylcarbamoyladenylate + adenosine(37) in tRNA = N(6)-L-threonylcarbamoyladenosine(37) in tRNA + AMP + H(+)
- TsaE, tRNA A37 threonylcarbamoyladenosine biosynthesis protein TsaE (COG0802): SMDB11_RS22350 (WP_025305017.1, 156 aa)
- TcdA, tRNA A37 threonylcarbamoyladenosine dehydratase (COG1179): SMDB11_RS15865 (WP_025304053.1, 268 aa)
- TrmB, tRNA G46 N7-methylase TrmB (COG0220; EC 2.1.1.33): SMDB11_RS17115 (WP_025304257.1, 239 aa)
  guanosine(46) in tRNA + S-adenosyl-L-methionine = N(7)-methylguanosine(46) in tRNA + S-adenosyl-L-homocysteine
- TrmD, tRNA G37 N-methylase TrmD (COG0336; EC 2.1.1.228): SMDB11_RS00840 (WP_004932485.1, 255 aa)
  guanosine(37) in tRNA + S-adenosyl-L-methionine = N(1)-methylguanosine(37) in tRNA + S-adenosyl-L-homocysteine + H(+)
- MnmA, tRNA U34 2-thiouridine synthase MnmA/TrmU, contains the PP-loop ATPase domain (COG0482; EC 2.8.1.13): SMDB11_RS06475 (WP_025302525.1, 366 aa)
  S-sulfanyl-L-cysteinyl-[protein] + uridine(34) in tRNA + AH2 + ATP = 2-thiouridine(34) in tRNA + L-cysteinyl-[protein] + A + AMP + diphosphate + H(+)
- MnmC, tRNA U34 5-methylaminomethyl-2-thiouridine-forming methyltransferase MnmC (COG4121; EC 2.1.1.61): SMDB11_RS13645 (WP_025303716.1, 673 aa)
  5-aminomethyl-2-thiouridine(34) in tRNA + S-adenosyl-L-methionine = 5-methylaminomethyl-2-thiouridine(34) in tRNA + S-adenosyl-L-homocysteine + H(+)
- MnmE, tRNA U34 5-carboxymethylaminomethyl modifying GTPase MnmE/TrmE (COG0486): SMDB11_RS20615 (WP_025304755.1, 454 aa)
- MnmG, tRNA U34 5-carboxymethylaminomethyl modifying enzyme MnmG/GidA (COG0445): SMDB11_RS20475 (WP_025304737.1, 629 aa)
- PcnB, tRNA nucleotidyltransferase/poly(A) polymerase (COG0617; EC 2.7.7.72): SMDB11_RS16875 (WP_025304223.1, 438 aa), SMDB11_RS17485 (WP_025304322.1, 414 aa)
  a tRNA precursor + 2 CTP + ATP = a tRNA with a 3' CCA end + 3 diphosphate
- QueA, S-adenosylmethionine:tRNA-ribosyltransferase-isomerase (queuine synthetase) (COG0809; EC 2.4.99.17): SMDB11_RS01565 (WP_004940394.1, 356 aa)
  7-aminomethyl-7-carbaguanosine(34) in tRNA + S-adenosyl-L-methionine = epoxyqueuosine(34) in tRNA + adenine + L-methionine + 2 H(+)
- QueC, 7-cyano-7-deazaguanine synthase (queuosine biosynthesis) (COG0603; EC 6.3.4.20): SMDB11_RS01750 (WP_025301770.1, 232 aa)
  7-carboxy-7-carbaguanine + NH4(+) + 2 ATP = 7-cyano-7-carbaguanine + 2 AMP + 2 diphosphate + 2 H(+)
- QueD, 6-pyruvoyl-tetrahydropterin synthase (COG0720; EC 4.1.2.50): SMDB11_RS00585 (WP_025301608.1, 119 aa)
  7,8-dihydroneopterin 3'-triphosphate + H2O = 6-carboxy-5,6,7,8-tetrahydropterin + triphosphate + acetaldehyde + 2 H(+)
- QueE, 7-carboxy-7-deazaguanine synthase NrdG/QueE (COG0602; EC:4.3.99.3): SMDB11_RS00575 (WP_025301606.1, 223 aa), SMDB11_RS22945 (WP_025305102.1, 154 aa)
  6-carboxy-5,6,7,8-tetrahydropterin + H(+) = 7-carboxy-7-carbaguanine + NH4(+)
- QueFC, NADPH-dependent 7-cyano-7-deazaguanine reductase QueF, C-terminal domain (COG0780; EC 1.7.1.13): SMDB11_RS15820 (WP_025304046.1, 281 aa), SMDB11_RS17200 (WP_025304269.1, 279 aa)
  7-aminomethyl-7-carbaguanine + 2 NADP(+) = 7-cyano-7-carbaguanine + 2 NADPH + 3 H(+)
- QueG, Epoxyqueuosine reductase QueG (queuosine biosynthesis) (COG1600; EC 1.17.99.6): SMDB11_RS22340 (WP_025305015.1, 379 aa)
  epoxyqueuosine(34) in tRNA + AH2 = queuosine(34) in tRNA + A + H2O
- SelU, tRNA 2-selenouridine synthase SelU, contains rhodanese domain (COG2603; EC 2.5.1.-): SMDB11_RS09840 (WP_038629396.1, 369 aa)
- SpoU, tRNA G18 (ribose-2'-O)-methylase SpoU (COG0566; EC 2.1.1.34): SMDB11_RS15515 (WP_025304005.1, 362 aa), SMDB11_RS20265 (WP_033639122.1, 231 aa), SMDB11_RS22410 (WP_025305025.1, 243 aa)
  guanosine(18) in tRNA + S-adenosyl-L-methionine = 2'-O-methylguanosine(18) in tRNA + S-adenosyl-L-homocysteine + H(+)
- TadA, tRNA(Arg) A34 adenosine deaminase TadA (COG0590; EC 3.5.4.33): SMDB11_RS15065 (WP_025303936.1, 168 aa)
  adenosine(34) in tRNA + H2O + H(+) = inosine(34) in tRNA + NH4(+)
- RluF, tRNA(Tyr)-35 pseudouridylate synthase RluF (COG1187): SMDB11_RS06490 (WP_025302528.1, 208 aa), SMDB11_RS09540 (WP_025303042.1, 301 aa), SMDB11_RS12740 (WP_025303560.1, 237 aa), SMDB11_RS14750 (WP_025303889.1, 289 aa)
- Tgt, Queuine/archaeosine tRNA-ribosyltransferase (COG0343; EC 2.4.2.29): SMDB11_RS01570 (WP_016928877.1, 374 aa)
  7-aminomethyl-7-carbaguanine + guanosine(34) in tRNA = 7-aminomethyl-7-carbaguanosine(34) in tRNA + guanine
- TilS, tRNA(Ile)-lysidine synthase TilS/MesJ or tRNA-C32 2-thiocytidine synthase TtcA (COG0037; EC 6.3.4.19;EC 2.8.1.-): SMDB11_RS09195 (WP_025302988.1, 312 aa), SMDB11_RS15635 (WP_025304018.1, 443 aa)
  cytidine(34) in tRNA(Ile2) + L-lysine + ATP = lysidine(34) in tRNA(Ile2) + AMP + diphosphate + H(+)
- TmcA, tRNA(Met) C34 N-acetyltransferase TmcA (COG1444; EC 2.3.1.193): SMDB11_RS14350 (WP_025303826.1, 670 aa)
  cytidine(34) in elongator tRNA(Met) + acetyl-CoA + ATP + H2O = N(4)-acetylcytidine(34) in elongator tRNA(Met) + ADP + phosphate + CoA + H(+)
- Trm4, tRNA-C34 or C48 C5-methylase Trm4/Trm9 (COG0144; EC:2.1.1.229;EC 2.1.1.-): SMDB11_RS06835 (WP_025302584.1, 478 aa), SMDB11_RS18690 (WP_025304492.1, 429 aa)
  5-(carboxymethyl)uridine(34) in tRNA + S-adenosyl-L-methionine = 5-(2-methoxy-2-oxoethyl)uridine(34) in tRNA + S-adenosyl-L-homocysteine
- Trm7, tRNA-C32/G34 (ribose-2'-O)-methylase Trm7 (COG0293; EC 2.1.1.205): SMDB11_RS22630 (WP_004933533.1, 209 aa)
  cytidine(32)/guanosine(34) in tRNA + 2 S-adenosyl-L-methionine = 2'-O-methylcytidine(32)/2'-O-methylguanosine(34) in tRNA + 2 S-adenosyl-L-homocysteine + 2 H(+)
- TrmA, tRNA/tmRNA/rRNA uracil-C5-methylase, TrmA/RlmC/RlmD family (COG2265; EC 2.1.1.35;EC 2.1.1.189;EC 2.1.1.190): SMDB11_RS00515 (WP_025301596.1, 449 aa), SMDB11_RS04685 (WP_025302240.1, 376 aa), SMDB11_RS19835 (WP_025304649.1, 367 aa)
  uridine(54) in tRNA + S-adenosyl-L-methionine = 5-methyluridine(54) in tRNA + S-adenosyl-L-homocysteine + H(+); uridine(747) in 23S rRNA + S-adenosyl-L-methionine = 5-methyluridine(747) in 23S rRNA + S-adenosyl-L-homocysteine + H(+); uridine(1939) in 23S rRNA + S-adenosyl-L-methionine = 5-methyluridine(1939) in 23S rRNA + S-adenosyl-L-homocysteine + H(+)
- TrmJ, tRNA-C32,U32 (ribose-2'-O)-methylase TrmJ or a related methyltransferase (COG0565; EC 2.1.1.200): SMDB11_RS14945 (WP_025303916.1, 244 aa), SMDB11_RS23760 (WP_025305230.1, 228 aa)
  (1) cytidine(32) in tRNA + S-adenosyl-L-methionine = 2'-O-methylcytidine(32) in tRNA + S-adenosyl-L-homocysteine + H(+). (2) uridine(32) in tRNA + S-adenosyl-L-methionine = 2'-O-methyluridine(32) in tRNA + S-adenosyl-L-homocysteine + H(+)
- CmoM, tRNA-U34 5-carboxymethoxyuridine methylase CmoM (COG2227; EC:2.1.1.-): SMDB11_RS01240 (WP_025301693.1, 287 aa), SMDB11_RS08640 (WP_025302886.1, 231 aa), SMDB11_RS13170 (WP_025303640.1, 241 aa)
- TapT, tRNA-U47 aminocarboxypropyltransferase TapT (COG1187; EC:2.5.1.25): SMDB11_RS06490 (WP_025302528.1, 208 aa), SMDB11_RS09540 (WP_025303042.1, 301 aa), SMDB11_RS12740 (WP_025303560.1, 237 aa), SMDB11_RS14750 (WP_025303889.1, 289 aa)
  a uridine in tRNA + S-adenosyl-L-methionine = a 3-[(3S)-3-amino-3-carboxypropyl]uridine in tRNA + S-methyl-5'-thioadenosine + H(+)
- TrmL, tRNA(Leu) C34 or U34 (ribose-2'-O)-methylase TrmL, contains SPOUT domain (COG0219; EC 2.1.1.207): SMDB11_RS20045 (WP_025304673.1, 157 aa)
  (1) cytidine(34) in tRNA + S-adenosyl-L-methionine = 2'-O-methylcytidine(34) in tRNA + S-adenosyl-L-homocysteine + H(+). (2) 5-carboxymethylaminomethyluridine(34) in tRNA(Leu) + S-adenosyl-L-methionine = 5-carboxymethylaminomethyl-2'-O-methyluridine(34) in tRNA(Leu) + S-adenosyl-L-homocysteine + H(+)
- TrmN6, tRNA1(Val) A37 N6-methylase TrmN6 (COG4123; EC 2.1.1.223): SMDB11_RS15170 (WP_025303950.1, 259 aa)
  adenosine(37) in tRNA1(Val) + S-adenosyl-L-methionine = N(6)-methyladenosine(37) in tRNA1(Val) + S-adenosyl-L-homocysteine + H(+)
- TrmO, tRNA (Thr-GGU) A37 N6-methylase (COG1720; EC 2.1.1.-): SMDB11_RS15595 (WP_025304012.1, 235 aa)
- Trm14, tRNA-G6 N2-methylase Trm14 (COG0116; EC 2.1.1.256): SMDB11_RS05105 (WP_025302302.1, 708 aa)
  guanosine(6) in tRNA + S-adenosyl-L-methionine = N(2)-methylguanosine(6) in tRNA + S-adenosyl-L-homocysteine + H(+)
- TruA, tRNA-U38,U39,U40 pseudouridine synthase TruA (COG0101; EC 5.4.99.12): SMDB11_RS13510 (WP_025303692.1, 273 aa)
  uridine(38/39/40) in tRNA = pseudouridine(38/39/40) in tRNA
- TruB, tRNA-U55 pseudouridine synthase TruB (COG0130; EC 5.4.99.25): SMDB11_RS22685 (WP_025305054.1, 314 aa)
  uridine(55) in tRNA = pseudouridine(55) in tRNA
- TruD, tRNA(Glu) U13 pseudouridine synthase TruD (COG0585; EC 5.4.99.27): SMDB11_RS00665 (WP_025301620.1, 348 aa)
  uridine(13) in tRNA = pseudouridine(13) in tRNA
Not found in this genome: Bud32 (COG3642), Pcc1 (COG2892), Trm11 (COG1041), CCA1 (COG1746), Cgi121 (COG1617), Gcd14 (COG2519), Pus10 (COG1258), SEN2 (COG1676), Tan1 (COG1818), Thg1 (COG4021), TiaS (COG1571), TmcAL (COG1323), Trl1 (COG5324), Trm5 (COG2520), TrmFO (COG1206), Dcm (COG0270), CmoB (COG0500), TrmK (COG2384), TrmR (COG4122), TrmY (COG1901), Trm1 (COG1867), Trm10 (COG2419), Tyw1 (COG0731), Tyw3 (COG1590),  (COG2117)
